Viral life cycle - HIV-1 - Babesia bovis
KEGG pathway bbo03250
Organism: Babesia bovis (Eukaryotes > Protists > Alveolates > Apicomplexans)
Derived from the reference map by orthology, which does not show that the pathway is active here.
Class: Genetic Information Processing > Information processing in viruses

[Interactions and regulation (reference wiring, genes placed by orthology)]
BBOV_IV010920 [RAN] binds BBOV_II007220 [XPO1].

[Genes]
BBOV_IV000920: putative Peptidyl-prolyl cis-trans isomerase NIMA-interacting 1 [K09578; EC 5.2.1.8]
BBOV_II006130: hypothetical protein [K15436]
BBOV_I003750: Bromodomain family protein [K06062; EC 2.3.1.48]
BBOV_I002950: transcription elongation factor SPT4 [K15171]
BBOV_III000200: Early transcription elongation factor of RNA pol II NGN section family protein [K15172]
BBOV_II007220: CRM1 exportin C terminal family protein [K14290]
BBOV_IV010920: putative GTP-binding nuclear protein GSP1/CNR1 [K07936]
BBOV_IV010720: UEV domain family protein [K12183]
BBOV_III000460: Snf7 family protein [K12195]
BBOV_III003020: Snf7 family protein [K12194]
BBOV_II000190: ATPase associated with various cellular activities (AAA) family protein [K12196]
